A KEGG organism pathway
Organism: Sulfurifustis variabilis (Prokaryotes > Bacteria > other Gammaproteobacteria > Sulfurifustis)
Projected from a reference pathway through KEGG orthologs, so not all of it need apply to this organism.

[Reactions]
Acetyl-CoA <=> Acetoacetyl-CoA. 2 Acetyl-CoA <=> CoA + Acetoacetyl-CoA (R00238, EC 2.3.1.9). Catalysed by acetyl-CoA C-acetyltransferase: SVA_3857.
Succinate semialdehyde => Succinate. Succinate semialdehyde + NAD+ + H2O <=> Succinate + NADH + H+ (R00713, EC 1.2.1.16). Catalysed by succinate-semialdehyde dehydrogenase / glutarate-semialdehyde dehydrogenase: SVA_0152.
Succinate semialdehyde => Succinate. Succinate semialdehyde + NADP+ + H2O <=> Succinate + NADPH + H+ (R00714, EC 1.2.1.16, 1.2.1.79). Catalysed by succinate-semialdehyde dehydrogenase / glutarate-semialdehyde dehydrogenase: SVA_0152.
Succinate <=> Fumarate. Quinone + Succinate <=> Hydroquinone + Fumarate (R02164, EC 1.3.5.1). Catalysed by succinate dehydrogenase flavoprotein subunit: SVA_1657; succinate dehydrogenase iron-sulfur subunit: SVA_1658; succinate dehydrogenase cytochrome b subunit: SVA_1655; succinate dehydrogenase membrane anchor subunit: SVA_1656; succinate dehydrogenase flavoprotein subunit: SVA_1859; succinate dehydrogenase iron-sulfur subunit: SVA_1850; succinate dehydrogenase subunit C: SVA_1851; succinate dehydrogenase subunit D: SVA_1852.
(R)-Malate <=> Pyruvate. (R)-Malate + NAD+ <=> Pyruvate + CO2 + NADH + H+ (R00215, EC 1.1.1.83). Catalysed by tartrate dehydrogenase/decarboxylase / D-malate dehydrogenase: SVA_0320.
Pyruvate => (S)-2-Acetolactate. (S)-2-Acetolactate + CO2 <=> 2 Pyruvate (R00226, EC 2.2.1.6). Catalysed by acetolactate synthase I/II/III large subunit: SVA_0733, SVA_2689; acetolactate synthase I/III small subunit: SVA_0734.
Pyruvate => Acetyl-CoA. 2 Reduced ferredoxin + Acetyl-CoA + CO2 + 2 H+ <=> 2 Oxidized ferredoxin + Pyruvate + CoA (R01196, EC 1.2.7.1). Catalysed by pyruvate ferredoxin oxidoreductase alpha subunit: SVA_3226; pyruvate ferredoxin oxidoreductase beta subunit: SVA_0233, SVA_3225; pyruvate ferredoxin oxidoreductase gamma subunit: SVA_3227; pyruvate-ferredoxin/flavodoxin oxidoreductase: SVA_0234.
Crotonoyl-CoA <=> (S)-3-Hydroxybutanoyl-CoA. (S)-3-Hydroxybutanoyl-CoA <=> Crotonoyl-CoA + H2O (R03026, EC 4.2.1.150, 4.2.1.17). Catalysed by short-chain-enoyl-CoA hydratase: SVA_0119; 3-hydroxyacyl-CoA dehydrogenase / enoyl-CoA hydratase / 3-hydroxybutyryl-CoA epimerase: SVA_3856.
(S)-3-Hydroxybutanoyl-CoA <=> Acetoacetyl-CoA. (S)-3-Hydroxybutanoyl-CoA + NAD+ <=> Acetoacetyl-CoA + NADH + H+ (R01975, EC 1.1.1.35). Catalysed by 3-hydroxyacyl-CoA dehydrogenase / enoyl-CoA hydratase / 3-hydroxybutyryl-CoA epimerase: SVA_3856.
(S)-3-Hydroxybutanoyl-CoA <=> (R)-3-Hydroxybutanoyl-CoA (R03276, EC 5.1.2.3). Catalysed by 3-hydroxyacyl-CoA dehydrogenase / enoyl-CoA hydratase / 3-hydroxybutyryl-CoA epimerase: SVA_3856.

[Compounds on the reference map, across all species]
Pyruvate; Acetyl-CoA; L-Glutamate; 2-Oxoglutarate; Succinate; Succinyl-CoA; Fumarate; Methanol; Butanoyl-CoA; Acetoacetate; Acetone; Succinate semialdehyde; Butanoic acid; Acetoacetyl-CoA; 4-Aminobutanoate; (S)-3-Hydroxy-3-methylglutaryl-CoA; (R)-Malate; Diacetyl; (R)-Acetoin; Crotonoyl-CoA; 4-Hydroxybutanoic acid; (R)-3-Hydroxybutanoate; (S)-3-Hydroxybutanoyl-CoA; Maleic acid; Butanal; (S)-Acetoin; Propan-2-ol; Vinylacetyl-CoA; Glutaconyl-1-CoA; Butanoylphosphate; 2-Hydroxyglutarate; (R,R)-Butane-2,3-diol; (S,S)-Butane-2,3-diol; 2-Hydroxyglutaryl-CoA; (R)-3-Hydroxybutanoyl-CoA; (R)-3-((R)-3-Hydroxybutanoyloxy)butanoate; (S)-2-Acetolactate; 1-Butanol; Poly-beta-hydroxybutyrate; 3-Butynoate; 3-Butyn-1-al; 3-Butyn-1-ol; 4-Hydroxybutyryl-CoA; Methyl acetate; meso-2,3-Butanediol; Propane; Butane

This pathway is Butanoate metabolism - Sulfurifustis variabilis.
KEGG pathway sva00650
Class: Metabolism > Carbohydrate metabolism

[Related pathways]
Glycolysis / Gluconeogenesis; Citrate cycle (TCA cycle); Alanine, aspartate and glutamate metabolism; Arginine and proline metabolism; Pyruvate metabolism; Vitamin B6 metabolism
